Menaquinone biosynthesis in Leptospira alstonii serovar Pingchang str. 80-412

Class: Quinol/quinone metabolism. Proteins placed by automatic annotation (unreviewed entries).

Sub-pathway: menaquinol from 1,4-dihydroxy-2-naphthoate
Step 2 of 2: demethylmenaquinone methyltransferase (EC 2.1.1.163). Genes: menG (LEP1GSC193_1752, T0H4L0)
  a 2-demethylmenaquinol + S-adenosyl-L-methionine = a menaquinol + S-adenosyl-L-homocysteine + H(+) [RHEA:42640]

Not placed at a step:
Member: cyclic dehypoxanthinyl futalosine synthase (EC 1.21.98.1). Genes: mqnC (LEP1GSC193_0531, T0H1N7)
  dehypoxanthine futalosine + S-adenosyl-L-methionine = cyclic dehypoxanthinylfutalosinate + 5'-deoxyadenosine + L-methionine + H(+) [RHEA:33083]
Member: 5,8-dihydroxy-2-naphthoate synthase (EC 4.1.99.29). Genes: mqnD (LEP1GSC193_1587, T0FW06)
  cyclic dehypoxanthinylfutalosinate = 1,4-dihydroxy-6-naphthoate + dihydroxyacetone [RHEA:33087]
Member: chorismate dehydratase (EC 4.2.1.151). Genes: mqnA (LEP1GSC193_0080, T0FXB3)
  chorismate = 3-[(1-carboxyvinyl)-oxy]benzoate + H2O [RHEA:40051]
